One subsystem of AGORA2 Staphylococcus warneri L37603, a genome-scale metabolic model of Staphylococcus warneri L37603, version 2.01: 13 reactions and 13 genes.

1. NAD Kinase, EC 2.7.1.23
   ATP + NAD+ -> ADP + H+ + NADP+  (cytosol)
   Genes: D3P10_RS09405 [WP_002450766.1] or STAWA0001_RS03360
   Rhea 18632; KEGG R00104; MetaNetX MNXR101882

2. NAD kinase (dTTP), EC 2.7.1.23
   dTTP + NAD+ -> dTDP + H+ + NADP+  (cytosol)
   Genes: D3P10_RS09405 [WP_002450766.1] or STAWA0001_RS03360
   MetaNetX MNXR94325

3. nicotinamide-nucleotide adenylyltransferase, EC 2.7.7.1, 2.7.7.18
   ATP + H+ + NMN -> NAD+ + Diphosphate  (cytosol)
   Genes: STAWA0001_RS08820
   Rhea 21363; KEGG R00137; MetaNetX MNXR95841

4. NMN phosphatase, EC 3.1.3.2
   ADP + H+ + NMN -> ATP + N-Ribosylnicotinamide  (cytosol)
   Genes: STAWA0001_RS02225
   MetaNetX MNXR4644

5. Purine-Nucleoside Phosphorylase, EC 2.4.2.-, 2.4.2.1
   phosphate + N-Ribosylnicotinamide <-> H+ + Nicotinamide + alpha-D-Ribose 1-phosphate  (cytosol)
   Genes: STAWA0001_RS07975 or WP_002451688.1
   KEGG R02294; MetaNetX MNXR103048

6. nicotinamidase, EC 3.5.1.19
   H2O + Nicotinamide -> Nicotinate + Ammonium  (cytosol)
   Genes: STAWA0001_RS10950
   MetaNetX MNXR83458

7. NAPRTase, EC 2.4.2.11
   H+ + Nicotinate + 5-Phospho-alpha-D-ribose 1-diphosphate -> Nicotinate D-ribonucleotide + Diphosphate  (cytosol)
   Genes: WP_002452262.1 or STAWA0001_RS10970
   MetaNetX MNXR101910

8. Nicotinate-Nucleotide Adenylyltransferase, EC 2.7.7.1, 2.7.7.18
   ATP + H+ + Nicotinate D-ribonucleotide -> Deamino-NAD+ + Diphosphate  (cytosol)
   Genes: 596319.3.1743.peg
   Rhea 22863; KEGG R03005; MetaNetX MNXR101978

9. NAD synthase (nh3), EC 6.3.1.5, 6.3.5.1
   ATP + Deamino-NAD+ + Ammonium -> AMP + H+ + NAD+ + Diphosphate  (cytosol)
   Genes: 596319.3.2162.peg
   Rhea 21191; KEGG R00189; MetaNetX MNXR101897

10. NAD Synthase (Glutamine-Hydrolysing), EC 6.3.5.1
   ATP + Deamino-NAD+ + L-glutamine + H2O -> AMP + L-glutamate + H+ + NAD+ + Diphosphate  (cytosol)
   Genes: WP_002450716.1
   Rhea 24387; KEGG R00257; MetaNetX MNXR97678

11. Nicotinate-nucleotide dimethylbenzimidazole phosphoribosyltransferase, EC 2.4.2.21
   5,6-Dimethylbenzimidazole + Nicotinate D-ribonucleotide -> N1-(5-Phospho-alpha-D-ribosyl)-5,6-dimethylbenzimidazole + H+ + Nicotinate  (cytosol)
   MetaNetX MNXR3837

12. nucleotide phosphatase, EC 2.4.2.1
   H+ + Nicotinate + alpha-D-Ribose 1-phosphate <-> Nicotinate D-ribonucleoside + phosphate  (cytosol)
   Genes: STAWA0001_RS07975 or WP_002451688.1
   MetaNetX MNXR3856

13. Nicotinate D-Ribonucleotide Phosphohydrolase, EC 3.1.3.-, 3.1.3.5
   H2O + Nicotinate D-ribonucleotide -> Nicotinate D-ribonucleoside + phosphate  (cytosol)
   Genes: STAWA0001_RS09605
   Rhea 30938; KEGG R03346; MetaNetX MNXR102027

Subsystem: NAD metabolism